# DNA replication - Paenibacillus bovis
KEGG pathway pbv03030
Organism: Paenibacillus bovis (Prokaryotes > Bacteria > Bacilli > Paenibacillus)
The steps and any description are KEGG's general ones. This genome's genes are matched to them by orthology.
Class: Genetic Information Processing > Replication and repair

[Genes]
* AR543_10450: DNA polymerase III subunit epsilon [K02342; EC 2.7.7.7]
* AR543_09760: DNA polymerase III subunit epsilon [K02342; EC 2.7.7.7]
* AR543_09815: DNA polymerase III subunit alpha [K02337; EC 2.7.7.7]
* polC (AR543_11430): PolC-type DNA polymerase III [K03763; EC 2.7.7.7]
* AR543_03375: DNA polymerase III subunit gamma/tau [K02343; EC 2.7.7.7]
* AR543_02960: DNA polymerase III subunit delta' [K02341; EC 2.7.7.7]
* AR543_18255: DNA polymerase III subunit delta [K02340; EC 2.7.7.7]
* AR543_02880: DNA polymerase III subunit beta [K02338; EC 2.7.7.7]
* AR543_02725: replicative DNA helicase [K02314; EC 5.6.2.3]
* AR543_18060: DNA primase [K02316; EC 2.7.7.101]
* AR543_02765: single-stranded DNA-binding protein [K03111]
* AR543_07520: ribonuclease H [K03469; EC 3.1.26.4]
* AR543_11115: ribonuclease HII [K03470; EC 3.1.26.4]
* AR543_09920: DNA polymerase I [K02335; EC 2.7.7.7]
* AR543_22180: DNA ligase (NAD(+)) LigA [K01972; EC 6.5.1.2]
